Organism: Microbacterium laevaniformans. Proteins placed by automatic annotation (unreviewed entries).

Sub-pathway: 2-hydroxy-3-oxobutyl phosphate from D-ribulose 5-phosphate
Step 1 of 1: 3,4-dihydroxy-2-butanone-4-phosphate synthase (EC 4.1.99.12); GTP cyclohydrolase II (EC 3.5.4.25). Genes: ribBA (Mlaev_02412, A0A150HA54)
  D-ribulose 5-phosphate = (2S)-2-hydroxy-3-oxobutyl phosphate + formate + H(+) [RHEA:18457]
  GTP + 4 H2O = 2,5-diamino-6-hydroxy-4-(5-phosphoribosylamino)-pyrimidine + formate + 2 phosphate + 3 H(+) [RHEA:23704]

Sub-pathway: 5-amino-6-(D-ribitylamino)uracil from GTP
Step 2 of 4: diaminohydroxyphosphoribosylaminopyrimidine deaminase (EC 3.5.4.26); 5-amino-6-(5-phosphoribosylamino)uracil reductase (EC 1.1.1.193). Genes: ribD (Mlaev_02410, A0A150HA36)
  2,5-diamino-6-hydroxy-4-(5-phosphoribosylamino)-pyrimidine + H2O + H(+) = 5-amino-6-(5-phospho-D-ribosylamino)uracil + NH4(+) [RHEA:21868]
  5-amino-6-(5-phospho-D-ribitylamino)uracil + NADP(+) = 5-amino-6-(5-phospho-D-ribosylamino)uracil + NADPH + H(+) [RHEA:17845]

Sub-pathway: riboflavin from 2-hydroxy-3-oxobutyl phosphate and 5-amino-6-(D-ribitylamino)uracil
Step 1 of 2: 6,7-dimethyl-8-ribityllumazine synthase (EC 2.5.1.78). Genes: ribH (Mlaev_02413, A0A150HBF8)
  (2S)-2-hydroxy-3-oxobutyl phosphate + 5-amino-6-(D-ribitylamino)uracil = 6,7-dimethyl-8-(1-D-ribityl)lumazine + phosphate + 2 H2O + H(+) [RHEA:26152]

Pathway: riboflavin biosynthesis (cofactor biosynthesis) in Microbacterium laevaniformans.
